Clusters of the STRING functional association network
Organism: Rosa chinensis
Each line gives the genes, then the name.

A0A2P6P9C3, A0A2P6PUZ3, A0A2P6RD23, A0A2P6RK00, A0A2P6SGT5, A0A2P6SHC6, A0A2P6SQ65 -> Mixed, incl. Receptor-like protein 23-like, and Detection of hormone stimulus
A0A2P6PB22, A0A2P6PHS9, A0A2P6QNA5, A0A2P6QQL8, A0A2P6RU41, A0A2P6SGN1 -> Detection of hormone stimulus, and Leucine-rich repeats, outliers
A0A2P6P9G0, A0A2P6PLL5, A0A2P6R969, A0A2P6SGS2, A0A2P6SH95, A0A2P6SHK2 -> Receptor-like protein RLP12/44/30/35, and Leucine Rich Repeat
A0A2P6P8E4, A0A2P6QDC3, A0A2P6RD34, A0A2P6RRY6, A0A2P6SHJ2 -> Mixed, incl. Receptor-like protein RLP12/44/30/35, and Receptor serine/threonine kinase binding
A0A2P6P8H1, A0A2P6P9H6, A0A2P6Q4Y5, A0A2P6SGQ2, A0A2P6SHA5 -> Leucine Rich repeat, and Defense response to fungus
A0A2P6P1D7, A0A2P6PNP1, A0A2P6Q6E8, A0A2P6QB75, A0A2P6QLW9, A0A2P6RKY4, A0A2P6RX11 -> Mixed, incl. Cytochrome c-type biogenesis protein CcsA/CcmC, and CcmH/CycL/Ccl2/NrfF family
A0A2P6P994, A0A2P6P9G5, A0A2P6Q7P2, A0A2P6QEZ5, A0A2P6RQH8 -> Early endosome membrane, and Leucine rich repeat
A0A2P6PNX5, A0A2P6PV03, A0A2P6Q508, A0A2P6Q7Q4, A0A2P6QN81, A0A2P6QND6, A0A2P6SH73 -> Mixed, incl. Receptor-like protein RLP12/44/30/35, and Detection of hormone stimulus
A0A2P6P9B0, A0A2P6Q4U6, A0A2P6Q6U6, A0A2P6Q7E7, A0A2P6Q7S0, A0A2P6QN76, A0A2P6QPJ3, A0A2P6QV81, A0A2P6R4K4, A0A2P6RRX4, A0A2P6RT47, A0A2P6S0L0, A0A2P6S7C6, A0A2P6SCG5, A0A2P6SMD0, A0A2P6SQG7, A0A2P6SQN6 -> Mostly uncharacterized, incl. cGMP metabolic process, and Receptor serine/threonine kinase binding
A0A2P6Q4U6, A0A2P6Q6U6, A0A2P6QN76, A0A2P6QPJ3, A0A2P6R4K4, A0A2P6RRX4, A0A2P6RT47, A0A2P6S0L0, A0A2P6S7C6, A0A2P6SCG5 -> Mixed, incl. cGMP metabolic process, and Receptor serine/threonine kinase binding
A0A2P6Q4U6, A0A2P6Q6U6, A0A2P6RRX4, A0A2P6S7C6, A0A2P6SCG5 -> Receptor serine/threonine kinase binding, and Leucine Rich Repeat
A0A2P6P9G2, A0A2P6PKS4, A0A2P6PNX0, A0A2P6Q4R8, A0A2P6Q4T6, A0A2P6Q7S5, A0A2P6Q7W7, A0A2P6Q9Q4, A0A2P6Q9R8, A0A2P6QCE5, A0A2P6QN71, A0A2P6QNF6, A0A2P6QT00, A0A2P6QT48, A0A2P6R891, A0A2P6RC81, A0A2P6RF15, A0A2P6S1H0, A0A2P6S267, A0A2P6S7J1, A0A2P6SDW9, A0A2P6SL76, A0A2P6SQ79 -> Mostly uncharacterized, incl. Receptor-like protein RLP12/44/30/35, and Leucine Rich repeats (2 copies)
A0A2P6P9G2, A0A2P6PKS4, A0A2P6Q4R8, A0A2P6Q4T6, A0A2P6Q7S5, A0A2P6Q7W7, A0A2P6Q9Q4, A0A2P6Q9R8, A0A2P6QNF6, A0A2P6QT00, A0A2P6QT48, A0A2P6RC81, A0A2P6RF15, A0A2P6S7J1, A0A2P6SDW9, A0A2P6SL76, A0A2P6SQ79 -> Mostly uncharacterized, incl. Receptor-like protein RLP12/44/30/35, and Leucine Rich repeats (2 copies)
A0A2P6P9G2, A0A2P6Q4R8, A0A2P6Q7S5, A0A2P6QT00, A0A2P6RC81, A0A2P6RF15, A0A2P6S7J1, A0A2P6SDW9, A0A2P6SL76, A0A2P6SQ79 -> Mixed, incl. Leucine Rich repeats (2 copies), and Receptor-like protein RLP12/44/30/35
A0A2P6P9G2, A0A2P6QT00, A0A2P6RF15, A0A2P6SDW9, A0A2P6SL76 -> Mixed, incl. Receptor-like protein RLP12/44/30/35
A0A2P6P2A1, A0A2P6P2V9, A0A2P6PG11, A0A2P6PG21, A0A2P6PQD2, A0A2P6PQF6, A0A2P6PQG7, A0A2P6PQI2, A0A2P6Q2P5, A0A2P6Q5V2, A0A2P6QJN4, A0A2P6QLV2, A0A2P6QPM6, A0A2P6QVU0, A0A2P6QWD4, A0A2P6QX06, A0A2P6QX14, A0A2P6QXG8, A0A2P6QXI4, A0A2P6QXJ4, A0A2P6QYG1, A0A2P6R996, A0A2P6R9G0, A0A2P6R9Y5, A0A2P6RA89, A0A2P6RG38, A0A2P6RWA3, A0A2P6RWB2, A0A2P6S4I3, A0A2P6S803, A0A2P6S820, A0A2P6S835, A0A2P6SCR5, A0A2P6SFK6, A0A2P6SFK7, A0A2P6SKY6 -> Rx, N-terminal, and Domain of Unknown Function (DUF913)
A0A2P6P2A1, A0A2P6P2V9, A0A2P6PG11, A0A2P6PG21, A0A2P6PQD2, A0A2P6PQF6, A0A2P6PQG7, A0A2P6PQI2, A0A2P6Q2P5, A0A2P6Q5V2, A0A2P6QJN4, A0A2P6QLV2, A0A2P6QPM6, A0A2P6QVU0, A0A2P6QX06, A0A2P6QX14, A0A2P6QYG1, A0A2P6R996, A0A2P6R9G0, A0A2P6R9Y5, A0A2P6RG38, A0A2P6RWA3, A0A2P6RWB2, A0A2P6S4I3, A0A2P6S803, A0A2P6S820, A0A2P6S835, A0A2P6SCR5, A0A2P6SFK6, A0A2P6SFK7, A0A2P6SKY6 -> Mixed, incl. Disease resistance protein, RPW8-like, and Domain of Unknown Function (DUF913)
A0A2P6P2V9, A0A2P6PG11, A0A2P6PG21, A0A2P6PQD2, A0A2P6PQF6, A0A2P6PQG7, A0A2P6PQI2, A0A2P6Q5V2, A0A2P6QJN4, A0A2P6QLV2, A0A2P6QPM6, A0A2P6QVU0, A0A2P6QX14, A0A2P6R996, A0A2P6RWA3, A0A2P6RWB2, A0A2P6S803, A0A2P6S820, A0A2P6S835, A0A2P6SCR5, A0A2P6SFK6, A0A2P6SFK7, A0A2P6SKY6 -> Mixed, incl. Domain of Unknown Function (DUF913), and Disease resistance protein, RPW8-like
A0A2P6P2V9, A0A2P6PG11, A0A2P6PG21, A0A2P6PQD2, A0A2P6PQF6, A0A2P6PQG7, A0A2P6PQI2, A0A2P6Q5V2, A0A2P6QJN4, A0A2P6QLV2, A0A2P6QPM6, A0A2P6R996, A0A2P6RWA3, A0A2P6RWB2, A0A2P6SCR5, A0A2P6SFK6, A0A2P6SFK7, A0A2P6SKY6 -> Mixed, incl. Domain of Unknown Function (DUF913), and Disease resistance protein, RPW8-like
A0A2P6P2V9, A0A2P6PQG7, A0A2P6PQI2, A0A2P6QJN4, A0A2P6QLV2, A0A2P6QPM6, A0A2P6R996, A0A2P6RWA3, A0A2P6RWB2, A0A2P6SFK7, A0A2P6SKY6 -> Mixed, incl. Domain of Unknown Function (DUF913), and Lignin catabolic process
A0A2P6P2V9, A0A2P6QLV2, A0A2P6R996, A0A2P6RWA3, A0A2P6RWB2, A0A2P6SKY6 -> Mixed, incl. Domain of Unknown Function (DUF913), and Lignin catabolic process
A0A2P6P2A1, A0A2P6Q2P5, A0A2P6QYG1, A0A2P6RG38, A0A2P6S4I3 -> Leucine-rich repeat, cysteine-containing subtype, and Rx, N-terminal
A0A2P6PH85, A0A2P6PHN5, A0A2P6PIL0, A0A2P6PIM3, A0A2P6PNK7, A0A2P6PTA4, A0A2P6Q133, A0A2P6Q2Z4, A0A2P6QAL4, A0A2P6QBX8, A0A2P6QMZ5, A0A2P6QV20, A0A2P6QYW4, A0A2P6R1A2, A0A2P6RCY4, A0A2P6RDN4, A0A2P6RDP3, A0A2P6RF31, A0A2P6RF34, A0A2P6RJZ4, A0A2P6RQC6, A0A2P6RQQ0, A0A2P6RQQ1, A0A2P6RVH8, A0A2P6RVI4, A0A2P6RXX0, A0A2P6S598, A0A2P6S8P1, A0A2P6S8Q5, A0A2P6S8W2, A0A2P6S8Y4, A0A2P6S8Z3, A0A2P6S8Z8, A0A2P6S934, A0A2P6S948, A0A2P6SHA3 -> Mixed, incl. Annexin, and Aminotransferase-like, plant mobile domain
A0A2P6PH85, A0A2P6PHN5, A0A2P6PIL0, A0A2P6PIM3, A0A2P6PTA4, A0A2P6QMZ5, A0A2P6RCY4, A0A2P6RDN4, A0A2P6RDP3, A0A2P6RF31, A0A2P6RJZ4, A0A2P6RQC6, A0A2P6RQQ0, A0A2P6RQQ1, A0A2P6RVI4, A0A2P6S598, A0A2P6S8W2, A0A2P6S8Y4, A0A2P6S8Z8, A0A2P6S948 -> Calcium/phospholipid-binding, and Glutamate carboxypeptidase 2-like
A0A2P6PH85, A0A2P6PIL0, A0A2P6PIM3, A0A2P6QMZ5, A0A2P6RCY4, A0A2P6RDN4, A0A2P6RDP3, A0A2P6RF31, A0A2P6RJZ4, A0A2P6RQQ0, A0A2P6RQQ1, A0A2P6S8W2, A0A2P6S8Y4, A0A2P6S8Z8 -> Calcium/phospholipid-binding, and Glutamate carboxypeptidase 2-like
A0A2P6PH85, A0A2P6QMZ5, A0A2P6RCY4, A0A2P6S8Y4, A0A2P6S8Z8 -> Annexin D, plant, and Glutamate carboxypeptidase 2-like
A0A2P6RDN4, A0A2P6RDP3, A0A2P6RQQ0, A0A2P6RQQ1, A0A2P6S8W2 -> Calcium/phospholipid-binding, and Enzyme inhibitor activity
A0A2P6PNK7, A0A2P6Q133, A0A2P6QAL4, A0A2P6QBX8, A0A2P6QV20, A0A2P6QYW4, A0A2P6R1A2, A0A2P6RF34, A0A2P6S8P1, A0A2P6S8Q5, A0A2P6S934, A0A2P6SHA3 -> Mostly uncharacterized, incl. Regulation of binding, and IPT domain
A0A2P6Q133, A0A2P6QAL4, A0A2P6QV20, A0A2P6QYW4, A0A2P6R1A2, A0A2P6RF34, A0A2P6SHA3 -> Mixed, incl. Regulation of binding, and IPT domain
A0A2P6P255, A0A2P6P3Y1, A0A2P6P4G1, A0A2P6PB34, A0A2P6PB40, A0A2P6PBN4, A0A2P6PBQ5, A0A2P6PD25, A0A2P6PEB4, A0A2P6PEC4, A0A2P6PLY9, A0A2P6PXC0, A0A2P6PYA4, A0A2P6Q0H4, A0A2P6Q5P0, A0A2P6Q6T0, A0A2P6Q7A5, A0A2P6Q7A8, A0A2P6Q909, A0A2P6Q913, A0A2P6Q915, A0A2P6Q925, A0A2P6QHE0, A0A2P6QHP4, A0A2P6QNP9, A0A2P6QNT1, A0A2P6QQ21, A0A2P6QVE6, A0A2P6QWG1, A0A2P6QZX0, A0A2P6R1Q9, A0A2P6R1R2, A0A2P6R4Z0, A0A2P6R752, A0A2P6R7E6, A0A2P6R7G0, A0A2P6RL86, A0A2P6RRV5, A0A2P6RSU5, A0A2P6RSV1, A0A2P6RTM7, A0A2P6RUF9, A0A2P6RWX6, A0A2P6RWY4, A0A2P6RWY6, A0A2P6RXX4, A0A2P6RXZ2, A0A2P6S1T5, A0A2P6S2E0, A0A2P6SJG3 -> Mixed, incl. Protein disulfide isomerase activity, and Glycosyl hydrolases family 31
A0A2P6P5R6, A0A2P6PGL6, A0A2P6PH99, A0A2P6PL46, A0A2P6PWB3, A0A2P6Q5E6, A0A2P6QCQ5, A0A2P6QCR3, A0A2P6QM61, A0A2P6QVU8, A0A2P6R186, A0A2P6RDR0, A0A2P6RJ52, A0A2P6S2G0, A0A2P6SKU4 -> Mixed, incl. Callus formation, and Hydroxyisourate hydrolase activity
A0A2P6P5R6, A0A2P6PH99, A0A2P6PWB3, A0A2P6RJ52, A0A2P6SKU4 -> Mixed, incl. Serine hydrolase FSH, and Zinc-binding domain present in Lin-11, Isl-1, Mec-3.
A0A2P6P255, A0A2P6P3Y1, A0A2P6P4G1, A0A2P6PBN4, A0A2P6PEB4, A0A2P6PEC4, A0A2P6PLY9, A0A2P6PXC0, A0A2P6Q0H4, A0A2P6Q5P0, A0A2P6Q909, A0A2P6Q913, A0A2P6Q915, A0A2P6Q925, A0A2P6QHE0, A0A2P6QHP4, A0A2P6QNT1, A0A2P6QQ21, A0A2P6QVE6, A0A2P6QWG1, A0A2P6QZX0, A0A2P6R4Z0, A0A2P6R752, A0A2P6R7E6, A0A2P6R7G0, A0A2P6RL86, A0A2P6RRV5, A0A2P6RWX6, A0A2P6RWY4, A0A2P6RWY6, A0A2P6RXX4, A0A2P6RXZ2, A0A2P6S1T5, A0A2P6S2E0, A0A2P6SJG3 -> Mixed, incl. Protein disulfide isomerase activity, and Calreticulin family
A0A2P6PGL6, A0A2P6Q5E6, A0A2P6QCQ5, A0A2P6QM61, A0A2P6S2G0 -> Callus formation, and Hydroxyisourate hydrolase activity
A0A2P6P389, A0A2P6P5R5, A0A2P6PAQ7, A0A2P6PAR3, A0A2P6PAS8, A0A2P6PAT4, A0A2P6PBB5, A0A2P6PCN1, A0A2P6PFM9, A0A2P6PMP1, A0A2P6PRR2, A0A2P6PSI9, A0A2P6PU72, A0A2P6PZN4, A0A2P6Q3H7, A0A2P6Q3P0, A0A2P6QFN9, A0A2P6QFP3, A0A2P6QFP4, A0A2P6QFR2, A0A2P6QG75, A0A2P6QLB0, A0A2P6QMP3, A0A2P6QMQ5, A0A2P6QR75, A0A2P6QSI3, A0A2P6QU83, A0A2P6QWB3, A0A2P6QXK8, A0A2P6QXP2, A0A2P6QXZ1, A0A2P6QZM0, A0A2P6QZT9, A0A2P6QZU0, A0A2P6R046, A0A2P6R1E6, A0A2P6R1K3, A0A2P6RBW0, A0A2P6RI53, A0A2P6RJN9, A0A2P6RMG7, A0A2P6RP25, A0A2P6RPY5, A0A2P6RZW8, A0A2P6SC12, A0A2P6SES8, A0A2P6SEY6, A0A2P6SFH0, A0A2P6SFZ2, A0A2P6SHX1, A0A2P6SI20, A0A2P6SI27, A0A2P6SJL9, A0A2P6SMH5, A0A2P6SPY7 -> Mixed, incl. Virus X resistance protein-like, coiled-coil domain, and Transcriptional regulator of RNA polII, SAGA, subunit
A0A2P6P5R5, A0A2P6PAQ7, A0A2P6PAR3, A0A2P6PAS8, A0A2P6PAT4, A0A2P6PBB5, A0A2P6PCN1, A0A2P6PFM9, A0A2P6PMP1, A0A2P6PRR2, A0A2P6PSI9, A0A2P6PU72, A0A2P6PZN4, A0A2P6Q3P0, A0A2P6QFN9, A0A2P6QFP3, A0A2P6QFP4, A0A2P6QFR2, A0A2P6QLB0, A0A2P6QMP3, A0A2P6QMQ5, A0A2P6QR75, A0A2P6QSI3, A0A2P6QU83, A0A2P6QWB3, A0A2P6QXK8, A0A2P6QXP2, A0A2P6QXZ1, A0A2P6QZM0, A0A2P6QZT9, A0A2P6QZU0, A0A2P6R1E6, A0A2P6R1K3, A0A2P6RBW0, A0A2P6RI53, A0A2P6RMG7, A0A2P6RP25, A0A2P6RZW8, A0A2P6SC12, A0A2P6SEY6, A0A2P6SFH0, A0A2P6SHX1, A0A2P6SI20, A0A2P6SI27, A0A2P6SJL9, A0A2P6SMH5 -> Mixed, incl. Virus X resistance protein-like, coiled-coil domain, and Transcriptional regulator of RNA polII, SAGA, subunit
A0A2P6P5R5, A0A2P6PAQ7, A0A2P6PAR3, A0A2P6PAS8, A0A2P6PAT4, A0A2P6PFM9, A0A2P6PMP1, A0A2P6PRR2, A0A2P6PSI9, A0A2P6PU72, A0A2P6Q3P0, A0A2P6QFN9, A0A2P6QFP3, A0A2P6QFP4, A0A2P6QFR2, A0A2P6QMP3, A0A2P6QMQ5, A0A2P6QSI3, A0A2P6QWB3, A0A2P6QXK8, A0A2P6QXP2, A0A2P6QZU0, A0A2P6R1E6, A0A2P6R1K3, A0A2P6RBW0, A0A2P6RI53, A0A2P6RMG7, A0A2P6RZW8, A0A2P6SC12, A0A2P6SFH0, A0A2P6SJL9, A0A2P6SMH5 -> Mixed, incl. Virus X resistance protein-like, coiled-coil domain, and FACT complex subunit Spt16, N-terminal lobe domain
A0A2P6P5R5, A0A2P6PAQ7, A0A2P6PAR3, A0A2P6PAS8, A0A2P6PAT4, A0A2P6PMP1, A0A2P6PRR2, A0A2P6PU72, A0A2P6Q3P0, A0A2P6QFP4, A0A2P6QFR2, A0A2P6QMP3, A0A2P6QMQ5, A0A2P6QSI3, A0A2P6R1E6, A0A2P6R1K3, A0A2P6RBW0, A0A2P6RI53, A0A2P6RMG7, A0A2P6RZW8, A0A2P6SC12, A0A2P6SMH5 -> Mixed, incl. Virus X resistance protein-like, coiled-coil domain, and RPM1-interacting protein 4/NOI4
A0A2P6P5R5, A0A2P6PAQ7, A0A2P6PAR3, A0A2P6PAS8, A0A2P6PAT4, A0A2P6QSI3, A0A2P6R1E6, A0A2P6R1K3, A0A2P6SC12, A0A2P6SMH5 -> Virus X resistance protein-like, coiled-coil domain, and RING-H2 finger protein ATL20-22-like
A0A2P6PAR3, A0A2P6QSI3, A0A2P6R1E6, A0A2P6R1K3, A0A2P6SMH5 -> Virus X resistance protein-like, coiled-coil domain, and Wall-associated receptor kinase galacturonan-binding
